Oxidative phosphorylation in Kibdelosporangium phytohabitans

Class: Energy metabolism. Proteins placed by automatic annotation (unreviewed entries).

Member: cytochrome-c oxidase (EC 7.1.1.9). Genes: AOZ06_09695 (A0A0N9HYH6)
  4 Fe(II)-[cytochrome c] + O2 + 8 H(+)(in) = 4 Fe(III)-[cytochrome c] + 2 H2O + 4 H(+)(out) [RHEA:11436]
